Pyrimidine metabolism - Schaalia meyeri
KEGG pathway amy00240
Organism: Schaalia meyeri (Prokaryotes > Bacteria > Actinomycetota > Schaalia)
Genes are placed on KEGG's reference pathway by orthology. The organism may not use every step.
Class: Metabolism > Nucleotide metabolism

[Deoxyribonucleotide biosynthesis, ADP/GDP/CDP/UDP => dATP/dGTP/dCTP/dUTP (module M00053, complete in this genome)]
1. ADP => dADP. dADP + Thioredoxin disulfide + H2O <=> Thioredoxin + ADP (R02017, EC 1.17.4.1). Catalysed by ribonucleoside-diphosphate reductase alpha chain: ADJ76_07180; ribonucleoside-diphosphate reductase beta chain: ADJ76_07270.
2. dADP => dATP. ATP + dADP <=> ADP + dATP (R01137, EC 2.7.4.6). Catalysed by nucleoside-diphosphate kinase: ADJ76_02430.
3. New starting compound: GDP => dGDP. dGDP + Thioredoxin disulfide + H2O <=> GDP + Thioredoxin (R02019, EC 1.17.4.1). Catalysed by ribonucleoside-diphosphate reductase alpha chain: ADJ76_07180; ribonucleoside-diphosphate reductase beta chain: ADJ76_07270.
4. dGDP => dGTP. ATP + dGDP <=> ADP + dGTP (R01857, EC 2.7.4.6). Catalysed by nucleoside-diphosphate kinase: ADJ76_02430.
5. New starting compound: CDP => dCDP. dCDP + Thioredoxin disulfide + H2O <=> Thioredoxin + CDP (R02024, EC 1.17.4.1). Catalysed by ribonucleoside-diphosphate reductase alpha chain: ADJ76_07180; ribonucleoside-diphosphate reductase beta chain: ADJ76_07270.
6. dCDP <=> dCTP. ATP + dCDP <=> ADP + dCTP (R02326, EC 2.7.4.6). Catalysed by nucleoside-diphosphate kinase: ADJ76_02430.
7. New starting compound: UDP => dUDP. dUDP + Thioredoxin disulfide + H2O <=> Thioredoxin + UDP (R02018, EC 1.17.4.1). Catalysed by ribonucleoside-diphosphate reductase alpha chain: ADJ76_07180; ribonucleoside-diphosphate reductase beta chain: ADJ76_07270.
8. dUDP <=> dUTP. ATP + dUDP <=> ADP + dUTP (R02331, EC 2.7.4.6). Catalysed by nucleoside-diphosphate kinase: ADJ76_02430.

[Pyrimidine deoxyribonucleotide biosynthesis, UDP => dTTP (module M00938, partly present)]
1. UDP => dUDP. Reaction R02018 (ADJ76_07180, ADJ76_07270), as in step 7 of module M00053.
2. dUDP <=> dUTP. Reaction R02331 (ADJ76_02430), as in step 8 of module M00053.
3. dUTP => dUMP. Reaction R02100. No gene is listed for this step.
4. dUMP => dTMP. dUMP + 5,10-Methylenetetrahydrofolate <=> Dihydrofolate + dTMP (R02101, EC 2.1.1.45). Catalysed by thymidylate synthase: ADJ76_01745.
5. dTMP => dTDP. ATP + dTMP <=> ADP + dTDP (R02094, EC 2.7.4.9). Catalysed by dTMP kinase: ADJ76_06810.
6. dTDP <=> dTTP. ATP + dTDP <=> ADP + dTTP (R02093, EC 2.7.4.6). Catalysed by nucleoside-diphosphate kinase: ADJ76_02430.

[Pyrimidine ribonucleotide biosynthesis, UMP => UDP/UTP,CDP/CTP (module M00052, partly present)]
1. UMP <=> UDP. ATP + UMP <=> ADP + UDP (R00158, EC 2.7.4.22). Catalysed by uridylate kinase: pyrH (ADJ76_03715).
2. UDP <=> UTP. ATP + UDP <=> ADP + UTP (R00156, EC 2.7.4.6). Catalysed by nucleoside-diphosphate kinase: ADJ76_02430.
3. UTP => CTP. Reaction R00571 or R00573. No gene is listed for this step.
4. CTP <=> CDP. ATP + CDP <=> ADP + CTP (R00570, EC 2.7.4.6). Catalysed by nucleoside-diphosphate kinase: ADJ76_02430.

[Further reactions]
- Orotate + 5-Phospho-alpha-D-ribose 1-diphosphate <=> Orotidine 5'-phosphate. Orotidine 5'-phosphate + Diphosphate <=> Orotate + 5-Phospho-alpha-D-ribose 1-diphosphate (R01870, EC 2.4.2.10). Catalysed by orotate phosphoribosyltransferase: ADJ76_00035.
- Uracil => UMP. UMP + Diphosphate <=> Uracil + 5-Phospho-alpha-D-ribose 1-diphosphate (R00966, EC 2.4.2.9). Catalysed by uracil phosphoribosyltransferase: ADJ76_06940; pyrimidine operon attenuation protein / uracil phosphoribosyltransferase: ADJ76_03235.
- UMP => Uridine. UMP + H2O <=> Uridine + Orthophosphate (R00963, EC 3.1.3.5). Catalysed by 5'-nucleotidase: ADJ76_00680, ADJ76_07465; 5'-nucleotidase: ADJ76_00040.
- dUMP => dUDP. ATP + dUMP <=> ADP + dUDP (R02098, EC 2.7.4.9). Catalysed by dTMP kinase: ADJ76_06810.
- dUMP => Deoxyuridine. dUMP + H2O <=> Deoxyuridine + Orthophosphate (R02102, EC 3.1.3.5). Catalysed by 5'-nucleotidase: ADJ76_00680, ADJ76_07465; 5'-nucleotidase: ADJ76_00040.
- Deoxyuridine <=> Uracil. Deoxyuridine + Orthophosphate <=> Uracil + 2-Deoxy-D-ribose 1-phosphate (R02484, EC 2.4.2.4). Catalysed by thymidine phosphorylase: ADJ76_00710.
- dTMP => Thymidine. dTMP + H2O <=> Thymidine + Orthophosphate (R01569, EC 3.1.3.5). Catalysed by 5'-nucleotidase: ADJ76_00680, ADJ76_07465; 5'-nucleotidase: ADJ76_00040.
- Thymidine <=> Thymine + 2-Deoxy-D-ribose 1-phosphate. Thymidine + Orthophosphate <=> Thymine + 2-Deoxy-D-ribose 1-phosphate (R01570, EC 2.4.2.4). Catalysed by thymidine phosphorylase: ADJ76_00710.
- dTTP => dTMP. dTTP + H2O <=> dTMP + Diphosphate (R11323, EC 3.6.1.-). Catalysed by nucleoside triphosphate pyrophosphatase: ADJ76_01285.
- UTP => UMP. UTP + H2O <=> UMP + Diphosphate (R00662, EC 3.6.1.-). Catalysed by nucleoside triphosphate pyrophosphatase: ADJ76_01285.
- UTP => dUTP. UTP + Formate <=> dUTP + CO2 + H2O (R11635, EC 1.1.98.6). Catalysed by ribonucleoside-triphosphate reductase (formate): ADJ76_08370.
- CTP => CMP. CTP + H2O <=> CMP + Diphosphate (R00515, EC 3.6.1.-). Catalysed by nucleoside triphosphate pyrophosphatase: ADJ76_01285.
- CMP => Cytidine. CMP + H2O <=> Cytidine + Orthophosphate (R00511, EC 3.1.3.5). Catalysed by 5'-nucleotidase: ADJ76_00680, ADJ76_07465; 5'-nucleotidase: ADJ76_00040.
- CMP <=> CDP. ATP + CMP <=> ADP + CDP (R00512, EC 2.7.4.25). Catalysed by CMP/dCMP kinase: ADJ76_03065.
- dCMP => Deoxycytidine. dCMP + H2O <=> Deoxycytidine + Orthophosphate (R01664, EC 3.1.3.5). Catalysed by 5'-nucleotidase: ADJ76_00680, ADJ76_07465; 5'-nucleotidase: ADJ76_00040.
- dCMP <=> dCDP. ATP + dCMP <=> ADP + dCDP (R01665, EC 2.7.4.25). Catalysed by CMP/dCMP kinase: ADJ76_03065.
- 2'-Deoxy-5-hydroxymethylcytidine-5'-diphosphate => 2'-Deoxy-5-hydroxymethylcytidine-5'-triphosphate. 2'-Deoxy-5-hydroxymethylcytidine-5'-diphosphate + ATP <=> 2'-Deoxy-5-hydroxymethylcytidine-5'-triphosphate + ADP (R00139, EC 2.7.4.6). Catalysed by nucleoside-diphosphate kinase: ADJ76_02430.
- Deoxycytidine => Deoxyuridine. Deoxycytidine + H2O <=> Deoxyuridine + Ammonia (R02485, EC 3.5.4.5). Catalysed by cytidine deaminase: ADJ76_00705.
- dCTP => dUTP. dCTP + H2O <=> dUTP + Ammonia (R02325, EC 3.5.4.13). Catalysed by dCTP deaminase: ADJ76_08545.
- Cytidine => Uridine. Cytidine + H2O <=> Uridine + Ammonia (R01878, EC 3.5.4.5). Catalysed by cytidine deaminase: ADJ76_00705.
- CTP => dCTP. CTP + Formate <=> dCTP + CO2 + H2O (R11636, EC 1.1.98.6). Catalysed by ribonucleoside-triphosphate reductase (formate): ADJ76_08370.

[Modules complete in this genome]
- Deoxyribonucleotide biosynthesis, ADP/GDP/CDP/UDP => dATP/dGTP/dCTP/dUTP (M00053)
